RNA polymerase in Arachnia propionica F0230a

Genome GCF_000277715.1 (Actinomycetota); 6 of 16 orthologous groups present.

- RpoA, DNA-directed RNA polymerase, alpha subunit/40 kD subunit (COG0202): HMPREF9154_RS10735 (WP_014847209.1, 348 aa)
- RpoB, DNA-directed RNA polymerase, beta subunit/140 kD subunit (COG0085): HMPREF9154_RS11065 (WP_014847275.1, 1157 aa)
- RpoC, DNA-directed RNA polymerase, beta' subunit/160 kD subunit (COG0086): HMPREF9154_RS11060 (WP_014847274.1, 1316 aa)
- RpoD, DNA-directed RNA polymerase, sigma subunit (sigma70/sigma32) (COG0568): HMPREF9154_RS08960 (WP_014846864.1, 382 aa), HMPREF9154_RS09380 (WP_041697598.1, 497 aa), HMPREF9154_RS09385 (WP_014846947.1, 309 aa), HMPREF9154_RS15585 (WP_051014976.1, 267 aa)
- RpoE, DNA-directed RNA polymerase specialized sigma subunit, sigma24 family (COG1595): HMPREF9154_RS01985 (WP_014845539.1, 283 aa), HMPREF9154_RS05680 (WP_051014957.1, 195 aa), HMPREF9154_RS06695 (WP_110644200.1, 198 aa)
- RpoZ, DNA-directed RNA polymerase, subunit K/omega (COG1758): HMPREF9154_RS07790 (WP_095532219.1, 116 aa)
Not found in this genome: RpoE (COG3343), RpoEps (COG5503), RpoF (COG1460), RpoN (COG1508), FliA (COG1191), RPB5 (COG2012), RPB7 (COG1095), RPB9 (COG1594), RPB11 (COG1761), RPC10 (COG1996)
